Chromatin organisation > post-translational histone modification > histone acetylation > histone acetyltransferase (HAC/HPCAT)
Olea europaea, MapMan bin assignment (PLAZA 5.0)

Identifier: 12.3.1.2
Parent bin: Chromatin organisation > post-translational histone modification > histone acetylation

Genes assigned to this bin (6):
Oeu061990.1, Oeu054518.1, Oeu025119.3, Oeu036757.1, Oeu027255.1, Oeu043857.3
